Pathway: RNA degradation - Caldisericum exile
KEGG pathway cex03018
Organism: Caldisericum exile (Prokaryotes > Bacteria > Caldisericota > Caldisericum)
Genes are placed on KEGG's reference pathway by orthology. The organism may not use every step.
Class: Genetic Information Processing > Folding, sorting and degradation

Genes:
eno (CSE_08420): enolase [K01689; EC 4.2.1.11]
pnp (CSE_03190): polyribonucleotide nucleotidyltransferase [K00962; EC 2.7.7.8]
rho (CSE_08610): putative transcription termination factor Rho [K03628]
CSE_07310: 2',3'-cyclic-nucleotide 2'-phosphodiesterase [K18682; EC 3.1.-.-]
CSE_01390: hypothetical protein [K12574; EC 3.1.-.-]
CSE_06140: putative ribonuclease J [K12574; EC 3.1.-.-]
CSE_12640: hypothetical protein [K12574; EC 3.1.-.-]
pfk (CSE_08000): 6-phosphofructokinase [K00850; EC 2.7.1.11]
dnaK (CSE_06920): chaperone protein DnaK [K04043]
groEL (CSE_12260): 60 kDa chaperonin [K04077; EC 5.6.1.7]
